L-arabinose degradation via L-ribulose in Dellaglioa algida DSM 15638

Class: Carbohydrate degradation. Proteins placed by automatic annotation (unreviewed entries).

Sub-pathway: D-xylulose 5-phosphate from L-arabinose (bacterial route)
Step 1 of 3: L-arabinose isomerase (EC 5.3.1.4). Genes: araA (FC66_GL001001, A0A0R1HTL6)
  beta-L-arabinopyranose = L-ribulose [RHEA:14821]
